Organism: Vibrio vulnificus CMCP6. Proteins placed by automatic annotation (unreviewed entries).

Sub-pathway: coproporphyrinogen-III from 5-aminolevulinate
Step 1 of 4: porphobilinogen synthase (EC 4.2.1.24). Genes: VV1_0902 (A0A3Q0L2S8)
  2 5-aminolevulinate = porphobilinogen + 2 H2O + H(+) [RHEA:24064]
Step 3 of 4: uroporphyrinogen-III synthase (EC 4.2.1.75). Genes: VV1_1121 (A0A3Q0L357)
  hydroxymethylbilane = uroporphyrinogen III + H2O [RHEA:18965]

Sub-pathway: protoporphyrinogen-IX from coproporphyrinogen-III (AdoMet route)
Step 1 of 1: coproporphyrinogen dehydrogenase (EC 1.3.98.3). Genes: hemN (VV1_0894, A0A3Q0L2R5)
  coproporphyrinogen III + 2 S-adenosyl-L-methionine = protoporphyrinogen IX + 2 5'-deoxyadenosine + 2 L-methionine + 2 CO2 [RHEA:15425]

Sub-pathway: protoporphyrin-IX from protoporphyrinogen-IX
Step 1 of 1: protoporphyrinogen IX dehydrogenase (quinone) (EC 1.3.5.3). Genes: hemG (VV1_0978, A0A3Q0L307)
  protoporphyrinogen IX + 3 a quinone = protoporphyrin IX + 3 a quinol [RHEA:65032]
  protoporphyrinogen IX + 3 a menaquinone = protoporphyrin IX + 3 a menaquinol [RHEA:27409]
  protoporphyrinogen IX + 3 a ubiquinone = protoporphyrin IX + 3 a ubiquinol [RHEA:63936]

Pathway: protoporphyrin-IX biosynthesis (porphyrin-containing compound metabolism) in Vibrio vulnificus CMCP6.
